# Ubiquitin mediated proteolysis - Coniophora puteana
KEGG pathway cput04120
Organism: Coniophora puteana (Eukaryotes > Fungi > Basidiomycetes > Agaricomycetes)
Derived from the reference map by orthology, which does not show that the pathway is active here.
Class: Genetic Information Processing > Folding, sorting and degradation

[Genes]
  CONPUDRAFT_19648: ubiquitin [K02927]
  CONPUDRAFT_167163: ubiquitin-domain-containing protein [K02977]
  CONPUDRAFT_92875: ubiquitin activating enzyme [K03178; EC 6.2.1.45]
  CONPUDRAFT_103924: hypothetical protein [K10684; EC 6.2.1.45]
  CONPUDRAFT_139860: hypothetical protein [K10685; EC 6.2.1.45]
  CONPUDRAFT_97733: hypothetical protein [K10686; EC 6.2.1.64]
  CONPUDRAFT_112746: ubiquitin-conjugating enzyme [K10573; EC 2.3.2.23]
  CONPUDRAFT_135122: ubiquitin-conjugating enzyme [K06688; EC 2.3.2.23]
  CONPUDRAFT_61262: ubiquitin-conjugating enzyme [K06689; EC 2.3.2.23]
  CONPUDRAFT_84637: ubiquitin conjugating enzyme [K10575; EC 2.3.2.23]
  CONPUDRAFT_130510: ubiquitin-conjugating enzyme [K10576; EC 2.3.2.23]
  CONPUDRAFT_117220: ubiquitin-conjugating enzyme 9 [K10577]
  CONPUDRAFT_162499: UBC-like protein [K10578; EC 2.3.2.23]
  CONPUDRAFT_126562: UBC-like protein [K04554; EC 2.3.2.23]
  CONPUDRAFT_165646: hypothetical protein [K04649; EC 2.3.2.23]
  CONPUDRAFT_96157: hypothetical protein [K10579; EC 2.3.2.34]
  CONPUDRAFT_131896: ubiquitin-conjugating enzyme [K10580; EC 2.3.2.23]
  CONPUDRAFT_161497: hypothetical protein [K10581; EC 2.3.2.24]
  CONPUDRAFT_66675: hypothetical protein [K10583; EC 2.3.2.23]
  CONPUDRAFT_78705: UBC-like protein [K10688; EC 2.3.2.23, 2.3.2.25]
  CONPUDRAFT_169962: HECT-domain-containing protein [K10589; EC 2.3.2.26]
  CONPUDRAFT_59237: hypothetical protein [K10590; EC 2.3.2.26]
  CONPUDRAFT_79909: HECT-domain-containing protein [K10591; EC 2.3.2.26]
  CONPUDRAFT_104203: HECT-domain-containing protein [K10591; EC 2.3.2.26]
  CONPUDRAFT_151972: hypothetical protein [K10592; EC 2.3.2.26]
  CONPUDRAFT_55967: hypothetical protein [K10597; EC 2.3.2.27]
  CONPUDRAFT_86762: peptidylprolyl isomerase-like protein 2 [K10598; EC 5.2.1.8]
  CONPUDRAFT_133900: nuclear matrix protein NMP200 [K10599; EC 2.3.2.27]
  CONPUDRAFT_95621: hypothetical protein [K04706; EC 2.3.2.-]
  CONPUDRAFT_101339: hypothetical protein [K10601; EC 2.3.2.27]
  CONPUDRAFT_106740: RING/U-box [K03868; EC 2.3.2.32]
  CONPUDRAFT_79677: E3 ubiquitin ligase SCF complex Skp subunit [K03094]
  CONPUDRAFT_112371: WD40 repeat-like protein [K03361]
  CONPUDRAFT_134664: WD40 repeat-like protein [K03361]
  CONPUDRAFT_97136: cell division control protein 4 [K03361]
  CONPUDRAFT_162516: WD40 repeat-like protein [K10259]
  CONPUDRAFT_136847: RNI-like protein [K03360]
  CONPUDRAFT_81841: RNI-like protein [K03360]
  CONPUDRAFT_169436: POZ domain-containing protein [K03872]
  CONPUDRAFT_119268: Cullin-domain-containing protein [K03869]
  CONPUDRAFT_114196: Cullin-4B [K10609]
  CONPUDRAFT_56293: hypothetical protein [K10610]
  CONPUDRAFT_137258: ubiquitin-protein ligase [K03349]
  CONPUDRAFT_126524: WD40 repeat-like protein [K03363]
  CONPUDRAFT_146471: WD40 repeat-like protein [K03363]
  CONPUDRAFT_144545: WD40 repeat-like protein [K03364]
  CONPUDRAFT_110365: hypothetical protein [K03348]
  CONPUDRAFT_97504: TPR-like protein [K03350]
  CONPUDRAFT_134079: hypothetical protein [K03351]
  CONPUDRAFT_49180: hypothetical protein [K03352]
  CONPUDRAFT_119694: TPR-like protein [K03353]
  CONPUDRAFT_121180: cell division control protein 23 [K03355]
  CONPUDRAFT_100007: anaphase-promoting complex subunit 10 [K03357]
